Fatty acid biosynthesis - Flavobacterium nakdongense
KEGG pathway fnd00061
Organism: Flavobacterium nakdongense (Prokaryotes > Bacteria > Bacteroidota > Flavobacterium)
Derived from the reference map by orthology, which does not show that the pathway is active here.
Only part of this genome's gene assignments is listed here.
Class: Metabolism > Lipid metabolism

Fatty acid biosynthesis, elongation (module M00083, complete in this genome):
Step 1: Acetyl-[acyl-carrier protein] + Malonyl-[acyl-carrier protein] => Acetoacetyl-[acp]. Acetyl-[acyl-carrier protein] + Malonyl-[acyl-carrier protein] <=> Acetoacetyl-[acp] + CO2 + Acyl-carrier protein (R04355, EC 2.3.1.179). Catalysed by 3-oxoacyl-[acyl-carrier-protein] synthase II: fabF (RF683_00380).
Step 2: Acetoacetyl-[acp] <=> (3R)-3-Hydroxybutanoyl-[acyl-carrier protein]. (3R)-3-Hydroxybutanoyl-[acyl-carrier protein] + NADP+ <=> Acetoacetyl-[acp] + NADPH + H+ (R04533, EC 1.1.1.100). Catalysed by 3-oxoacyl-[acyl-carrier protein] reductase: fabG (RF683_04815).
Step 3: (3R)-3-Hydroxybutanoyl-[acyl-carrier protein] <=> But-2-enoyl-[acyl-carrier protein]. (3R)-3-Hydroxybutanoyl-[acyl-carrier protein] <=> But-2-enoyl-[acyl-carrier protein] + H2O (R04428, EC 4.2.1.59). Catalysed by UDP-3-O-[3-hydroxymyristoyl] N-acetylglucosamine deacetylase / 3-hydroxyacyl-[acyl-carrier-protein] dehydratase: RF683_04850.
Step 4: But-2-enoyl-[acyl-carrier protein] <=> Butyryl-[acp]. Butyryl-[acp] + NAD+ <=> But-2-enoyl-[acyl-carrier protein] + NADH + H+ (R04429, EC 1.3.1.9). Catalysed by enoyl-[acyl-carrier protein] reductase / trans-2-enoyl-CoA reductase (NAD+): RF683_06550.
Step 5: Butyryl-[acp] + Malonyl-[acyl-carrier protein] => 3-Oxohexanoyl-[acp]. Butyryl-[acp] + Malonyl-[acyl-carrier protein] <=> 3-Oxohexanoyl-[acp] + CO2 + Acyl-carrier protein (R04952, EC 2.3.1.179). Catalysed by 3-oxoacyl-[acyl-carrier-protein] synthase II: fabF.
Step 6: 3-Oxohexanoyl-[acp] <=> (3R)-3-Hydroxyhexanoyl-[acyl-carrier protein]. (3R)-3-Hydroxyhexanoyl-[acyl-carrier protein] + NADP+ <=> 3-Oxohexanoyl-[acp] + NADPH + H+ (R04953, EC 1.1.1.100). Catalysed by 3-oxoacyl-[acyl-carrier protein] reductase: fabG.
Step 7: (3R)-3-Hydroxyhexanoyl-[acyl-carrier protein] <=> trans-Hex-2-enoyl-[acp]. (3R)-3-Hydroxyhexanoyl-[acyl-carrier protein] <=> trans-Hex-2-enoyl-[acp] + H2O (R04954, EC 4.2.1.59). Catalysed by UDP-3-O-[3-hydroxymyristoyl] N-acetylglucosamine deacetylase / 3-hydroxyacyl-[acyl-carrier-protein] dehydratase: RF683_04850.
Step 8: trans-Hex-2-enoyl-[acp] <=> Hexanoyl-[acp]. Hexanoyl-[acp] + NAD+ <=> trans-Hex-2-enoyl-[acp] + NADH + H+ (R04955, EC 1.3.1.9). Catalysed by enoyl-[acyl-carrier protein] reductase / trans-2-enoyl-CoA reductase (NAD+): RF683_06550.
Step 9: Hexanoyl-[acp] + Malonyl-[acyl-carrier protein] => 3-Oxooctanoyl-[acp]. Hexanoyl-[acp] + Malonyl-[acyl-carrier protein] <=> 3-Oxooctanoyl-[acp] + CO2 + Acyl-carrier protein (R04957, EC 2.3.1.179). Catalysed by 3-oxoacyl-[acyl-carrier-protein] synthase II: fabF.
Step 10: 3-Oxooctanoyl-[acp] <=> (3R)-3-Hydroxyoctanoyl-[acyl-carrier protein]. (3R)-3-Hydroxyoctanoyl-[acyl-carrier protein] + NADP+ <=> 3-Oxooctanoyl-[acp] + NADPH + H+ (R04536, EC 1.1.1.100). Catalysed by 3-oxoacyl-[acyl-carrier protein] reductase: fabG.
Step 11: (3R)-3-Hydroxyoctanoyl-[acyl-carrier protein] <=> trans-Oct-2-enoyl-[acp]. (3R)-3-Hydroxyoctanoyl-[acyl-carrier protein] <=> trans-Oct-2-enoyl-[acp] + H2O (R04537, EC 4.2.1.59). Catalysed by UDP-3-O-[3-hydroxymyristoyl] N-acetylglucosamine deacetylase / 3-hydroxyacyl-[acyl-carrier-protein] dehydratase: RF683_04850.
Step 12: trans-Oct-2-enoyl-[acp] <=> Octanoyl-[acp]. Octanoyl-[acp] + NAD+ <=> trans-Oct-2-enoyl-[acp] + NADH + H+ (R04958, EC 1.3.1.9). Catalysed by enoyl-[acyl-carrier protein] reductase / trans-2-enoyl-CoA reductase (NAD+): RF683_06550.
Step 13: Octanoyl-[acp] + Malonyl-[acyl-carrier protein] => 3-Oxodecanoyl-[acp]. Octanoyl-[acp] + Malonyl-[acyl-carrier protein] <=> 3-Oxodecanoyl-[acp] + CO2 + Acyl-carrier protein (R04960, EC 2.3.1.179). Catalysed by 3-oxoacyl-[acyl-carrier-protein] synthase II: fabF.
Step 14: 3-Oxodecanoyl-[acp] <=> (3R)-3-Hydroxydecanoyl-[acyl-carrier protein]. (3R)-3-Hydroxydecanoyl-[acyl-carrier protein] + NADP+ <=> 3-Oxodecanoyl-[acp] + NADPH (R04534, EC 1.1.1.100). Catalysed by 3-oxoacyl-[acyl-carrier protein] reductase: fabG.
Step 15: (3R)-3-Hydroxydecanoyl-[acyl-carrier protein] <=> trans-Dec-2-enoyl-[acp]. (3R)-3-Hydroxydecanoyl-[acyl-carrier protein] <=> trans-Dec-2-enoyl-[acp] + H2O (R04535, EC 4.2.1.59). Catalysed by UDP-3-O-[3-hydroxymyristoyl] N-acetylglucosamine deacetylase / 3-hydroxyacyl-[acyl-carrier-protein] dehydratase: RF683_04850.
Step 16: trans-Dec-2-enoyl-[acp] <=> Decanoyl-[acp]. Decanoyl-[acp] + NAD+ <=> trans-Dec-2-enoyl-[acp] + NADH + H+ (R04961, EC 1.3.1.9). Catalysed by enoyl-[acyl-carrier protein] reductase / trans-2-enoyl-CoA reductase (NAD+): RF683_06550.
Step 17: Decanoyl-[acp] + Malonyl-[acyl-carrier protein] => 3-Oxododecanoyl-[acp]. Decanoyl-[acp] + Malonyl-[acyl-carrier protein] <=> 3-Oxododecanoyl-[acp] + CO2 + Acyl-carrier protein (R04963, EC 2.3.1.179). Catalysed by 3-oxoacyl-[acyl-carrier-protein] synthase II: fabF.
Step 18: 3-Oxododecanoyl-[acp] <=> (3R)-3-Hydroxydodecanoyl-[acyl-carrier protein]. (3R)-3-Hydroxydodecanoyl-[acyl-carrier protein] + NADP+ <=> 3-Oxododecanoyl-[acp] + NADPH + H+ (R04964, EC 1.1.1.100). Catalysed by 3-oxoacyl-[acyl-carrier protein] reductase: fabG.
Step 19: (3R)-3-Hydroxydodecanoyl-[acyl-carrier protein] <=> trans-Dodec-2-enoyl-[acp]. (3R)-3-Hydroxydodecanoyl-[acyl-carrier protein] <=> trans-Dodec-2-enoyl-[acp] + H2O (R04965, EC 4.2.1.59). Catalysed by UDP-3-O-[3-hydroxymyristoyl] N-acetylglucosamine deacetylase / 3-hydroxyacyl-[acyl-carrier-protein] dehydratase: RF683_04850.
Step 20: trans-Dodec-2-enoyl-[acp] <=> Dodecanoyl-[acyl-carrier protein]. Dodecanoyl-[acyl-carrier protein] + NAD+ <=> trans-Dodec-2-enoyl-[acp] + NADH + H+ (R04724, EC 1.3.1.9). Catalysed by enoyl-[acyl-carrier protein] reductase / trans-2-enoyl-CoA reductase (NAD+): RF683_06550.
Step 21: Dodecanoyl-[acyl-carrier protein] + Malonyl-[acyl-carrier protein] => 3-Oxotetradecanoyl-[acp]. Dodecanoyl-[acyl-carrier protein] + Malonyl-[acyl-carrier protein] <=> 3-Oxotetradecanoyl-[acp] + CO2 + Acyl-carrier protein (R04726, EC 2.3.1.179). Catalysed by 3-oxoacyl-[acyl-carrier-protein] synthase II: fabF.
Step 22: 3-Oxotetradecanoyl-[acp] <=> (3R)-3-Hydroxytetradecanoyl-[acyl-carrier protein]. (3R)-3-Hydroxytetradecanoyl-[acyl-carrier protein] + NADP+ <=> 3-Oxotetradecanoyl-[acp] + NADPH + H+ (R04566, EC 1.1.1.100). Catalysed by 3-oxoacyl-[acyl-carrier protein] reductase: fabG.
Step 23: (3R)-3-Hydroxytetradecanoyl-[acyl-carrier protein] <=> trans-Tetradec-2-enoyl-[acp]. (3R)-3-Hydroxytetradecanoyl-[acyl-carrier protein] <=> trans-Tetradec-2-enoyl-[acp] + H2O (R04568, EC 4.2.1.59). Catalysed by UDP-3-O-[3-hydroxymyristoyl] N-acetylglucosamine deacetylase / 3-hydroxyacyl-[acyl-carrier-protein] dehydratase: RF683_04850.
Step 24: trans-Tetradec-2-enoyl-[acp] <=> Tetradecanoyl-[acp]. Tetradecanoyl-[acp] + NAD+ <=> trans-Tetradec-2-enoyl-[acp] + NADH + H+ (R04966, EC 1.3.1.9). Catalysed by enoyl-[acyl-carrier protein] reductase / trans-2-enoyl-CoA reductase (NAD+): RF683_06550.
Step 25: Tetradecanoyl-[acp] + Malonyl-[acyl-carrier protein] => 3-Oxohexadecanoyl-[acp]. Tetradecanoyl-[acp] + Malonyl-[acyl-carrier protein] <=> 3-Oxohexadecanoyl-[acp] + CO2 + Acyl-carrier protein (R04968, EC 2.3.1.179). Catalysed by 3-oxoacyl-[acyl-carrier-protein] synthase II: fabF.
Step 26: 3-Oxohexadecanoyl-[acp] <=> (3R)-3-Hydroxypalmitoyl-[acyl-carrier protein]. (3R)-3-Hydroxypalmitoyl-[acyl-carrier protein] + NADP+ <=> 3-Oxohexadecanoyl-[acp] + NADPH + H+ (R04543, EC 1.1.1.100). Catalysed by 3-oxoacyl-[acyl-carrier protein] reductase: fabG.
Step 27: (3R)-3-Hydroxypalmitoyl-[acyl-carrier protein] <=> trans-Hexadec-2-enoyl-[acp]. (3R)-3-Hydroxypalmitoyl-[acyl-carrier protein] <=> trans-Hexadec-2-enoyl-[acp] + H2O (R04544, EC 4.2.1.59). Catalysed by UDP-3-O-[3-hydroxymyristoyl] N-acetylglucosamine deacetylase / 3-hydroxyacyl-[acyl-carrier-protein] dehydratase: RF683_04850.
Step 28: trans-Hexadec-2-enoyl-[acp] <=> Hexadecanoyl-[acp]. Hexadecanoyl-[acp] + NAD+ <=> trans-Hexadec-2-enoyl-[acp] + NADH + H+ (R04969, EC 1.3.1.9). Catalysed by enoyl-[acyl-carrier protein] reductase / trans-2-enoyl-CoA reductase (NAD+): RF683_06550.

Further reactions:
Acetyl-CoA <=> Malonyl-CoA. ATP + Acetyl-CoA + HCO3- <=> ADP + Orthophosphate + Malonyl-CoA (R00742, EC 6.4.1.2). Catalysed by acetyl-CoA carboxylase, biotin carboxylase subunit: accC (RF683_00935); acetyl-CoA carboxylase carboxyl transferase subunit beta: accD (RF683_08515); acetyl-CoA carboxylase biotin carboxyl carrier protein: accB (RF683_00940).
Malonyl-CoA => Malonyl-[acyl-carrier protein]. Malonyl-CoA + Acyl-carrier protein <=> CoA + Malonyl-[acyl-carrier protein] (R01626, EC 2.3.1.39). Catalysed by [acyl-carrier-protein] S-malonyltransferase: fabD (RF683_01665).
Hexadecanoic acid => Palmitoyl-CoA. ATP + Hexadecanoic acid + CoA <=> AMP + Palmitoyl-CoA + Diphosphate (R01280, EC 6.2.1.3). Catalysed by long-chain-fatty-acid---CoA ligase: RF683_07045.
Acyl-[acyl-carrier protein] + Malonyl-[acyl-carrier protein] => 3-Oxoacyl-[acyl-carrier protein]. Acyl-[acyl-carrier protein] + Malonyl-[acyl-carrier protein] <=> 3-Oxoacyl-[acyl-carrier protein] + CO2 + Acyl-carrier protein (R02768, EC 2.3.1.179). Catalysed by 3-oxoacyl-[acyl-carrier-protein] synthase II: fabF.
3-Oxoacyl-[acyl-carrier protein] <=> (3R)-3-Hydroxyacyl-[acyl-carrier protein]. (3R)-3-Hydroxyacyl-[acyl-carrier protein] + NADP+ <=> 3-Oxoacyl-[acyl-carrier protein] + NADPH + H+ (R02767, EC 1.1.1.100). Catalysed by 3-oxoacyl-[acyl-carrier protein] reductase: fabG.
(3R)-3-Hydroxyacyl-[acyl-carrier protein] <=> trans-2,3-Dehydroacyl-[acyl-carrier protein]. (3R)-3-Hydroxyacyl-[acyl-carrier protein] <=> trans-2,3-Dehydroacyl-[acyl-carrier protein] + H2O (R10208, EC 4.2.1.59). Catalysed by UDP-3-O-[3-hydroxymyristoyl] N-acetylglucosamine deacetylase / 3-hydroxyacyl-[acyl-carrier-protein] dehydratase: RF683_04850.
trans-2,3-Dehydroacyl-[acyl-carrier protein] <=> Acyl-[acyl-carrier protein]. Acyl-[acyl-carrier protein] + NAD+ <=> trans-2,3-Dehydroacyl-[acyl-carrier protein] + NADH + H+ (R01403, EC 1.3.1.9). Catalysed by enoyl-[acyl-carrier protein] reductase / trans-2-enoyl-CoA reductase (NAD+): RF683_06550.
Hexadecanoyl-[acp] + Malonyl-[acyl-carrier protein] => 3-Oxostearoyl-[acp]. Hexadecanoyl-[acp] + Malonyl-[acyl-carrier protein] <=> 3-Oxostearoyl-[acp] + Acyl-carrier protein + CO2 (R07762, EC 2.3.1.179). Catalysed by 3-oxoacyl-[acyl-carrier-protein] synthase II: fabF.
3-Oxostearoyl-[acp] <=> (3R)-3-Hydroxyoctadecanoyl-[acyl-carrier protein]. 3-Oxostearoyl-[acp] + NADPH + H+ <=> (3R)-3-Hydroxyoctadecanoyl-[acyl-carrier protein] + NADP+ (R07763, EC 1.1.1.100). Catalysed by 3-oxoacyl-[acyl-carrier protein] reductase: fabG.
Long-chain fatty acid => Long-chain acyl-CoA. ATP + Long-chain fatty acid + CoA <=> AMP + Diphosphate + Long-chain acyl-CoA (R00390, EC 6.2.1.3). Catalysed by long-chain-fatty-acid---CoA ligase: RF683_07045.

Modules complete in this genome:
beta-Oxidation, acyl-CoA synthesis (M00086)
Fatty acid biosynthesis, elongation (M00083)
